Organism: Wenyingzhuangia fucanilytica. Proteins placed by automatic annotation (unreviewed entries).

Sub-pathway: glutaryl-CoA from L-lysine
Step 6 of 6: dihydrolipoyllysine-residue succinyltransferase (EC 2.3.1.61). Genes: AXE80_01945 (A0A1B1Y2X8)
  N(6)-[(R)-dihydrolipoyl]-L-lysyl-[protein] + succinyl-CoA = N(6)-[(R)-S(8)-succinyldihydrolipoyl]-L-lysyl-[protein] + CoA [RHEA:15213]

Pathway: L-lysine degradation via saccharopine pathway (amino-acid degradation) in Wenyingzhuangia fucanilytica.
